# Glycine, serine and threonine metabolism - Komagataeibacter rhaeticus
KEGG pathway kre00260
Organism: Komagataeibacter rhaeticus (Prokaryotes > Bacteria > Alphaproteobacteria > Komagataeibacter)
Projected from a reference pathway through KEGG orthologs, so not all of it need apply to this organism.
Class: Metabolism > Amino acid metabolism

Threonine biosynthesis, aspartate => homoserine => threonine (module M00018, complete in this genome):
1) L-Aspartate => 4-Phospho-L-aspartate. ATP + L-Aspartate <=> ADP + 4-Phospho-L-aspartate (R00480, EC 2.7.2.4). Catalysed by aspartate kinase: GWK63_08525.
2) 4-Phospho-L-aspartate => L-Aspartate 4-semialdehyde. L-Aspartate 4-semialdehyde + Orthophosphate + NADP+ <=> 4-Phospho-L-aspartate + NADPH + H+ (R02291, EC 1.2.1.11). Catalysed by aspartate-semialdehyde dehydrogenase: GWK63_00815.
3) L-Aspartate 4-semialdehyde <=> L-Homoserine. L-Homoserine + NAD+ <=> L-Aspartate 4-semialdehyde + NADH + H+ (R01773, EC 1.1.1.3). Catalysed by homoserine dehydrogenase: GWK63_12455. Alternatively: L-Homoserine + NADP+ <=> L-Aspartate 4-semialdehyde + NADPH + H+ (R01775, EC 1.1.1.3). Catalysed by homoserine dehydrogenase: GWK63_12455.
4) L-Homoserine => O-Phospho-L-homoserine. ATP + L-Homoserine <=> ADP + O-Phospho-L-homoserine (R01771, EC 2.7.1.39). Catalysed by homoserine kinase type II: GWK63_10560.
5) O-Phospho-L-homoserine => L-Threonine. O-Phospho-L-homoserine + H2O <=> L-Threonine + Orthophosphate (R01466, EC 4.2.3.1). Catalysed by threonine synthase: GWK63_03775.

Serine biosynthesis, glycerate-3P => serine (module M00020, complete in this genome):
1) 3-Phospho-D-glycerate <=> 3-Phosphonooxypyruvate. 3-Phospho-D-glycerate + NAD+ <=> 3-Phosphonooxypyruvate + NADH + H+ (R01513, EC 1.1.1.95). Catalysed by D-3-phosphoglycerate dehydrogenase / 2-oxoglutarate reductase: GWK63_07150, serA (GWK63_08355).
2) 3-Phosphonooxypyruvate <=> O-Phospho-L-serine. O-Phospho-L-serine + 2-Oxoglutarate <=> 3-Phosphonooxypyruvate + L-Glutamate (R04173, EC 2.6.1.52). Catalysed by phosphoserine aminotransferase: GWK63_03125.
3) O-Phospho-L-serine => L-Serine. O-Phospho-L-serine + H2O <=> L-Serine + Orthophosphate (R00582, EC 3.1.3.3). Catalysed by phosphoserine phosphatase: serB (GWK63_14195).

Glycine cleavage system (module M00621, complete in this genome):
1) Glycine + Lipoylprotein <=> [Protein]-S8-aminomethyldihydrolipoyllysine + CO2 (R03425, EC 1.4.4.2). Catalysed by glycine cleavage system P protein (glycine dehydrogenase): gcvP (GWK63_02885).
2) [Protein]-S8-aminomethyldihydrolipoyllysine + Tetrahydrofolate <=> Dihydrolipoylprotein + 5,10-Methylenetetrahydrofolate + Ammonia (R04125, EC 2.1.2.10). Catalysed by glycine cleavage system T protein (aminomethyltransferase): gcvT (GWK63_02875).
3) Dihydrolipoylprotein => Lipoylprotein. Dihydrolipoylprotein + NAD+ <=> Lipoylprotein + NADH + H+ (R03815, EC 1.8.1.4). Catalysed by dihydrolipoyl dehydrogenase: GWK63_00860, lpdA (GWK63_09515).
4) From the substrate of step 2: Glycine + Tetrahydrofolate => Ammonia + 5,10-Methylenetetrahydrofolate. Glycine + Tetrahydrofolate + NAD+ <=> 5,10-Methylenetetrahydrofolate + Ammonia + CO2 + NADH + H+ (R01221, EC 1.4.1.27). Catalysed by glycine cleavage system P protein (glycine dehydrogenase): gcvP; dihydrolipoyl dehydrogenase: GWK63_00860, lpdA; glycine cleavage system T protein (aminomethyltransferase): gcvT; glycine cleavage system H protein: gcvH (GWK63_02880).

Further reactions:
Glycine <=> L-Serine. 5,10-Methylenetetrahydrofolate + Glycine + H2O <=> Tetrahydrofolate + L-Serine (R00945, EC 2.1.2.1). Catalysed by glycine hydroxymethyltransferase: GWK63_08695.
L-Serine => Pyruvate. L-Serine <=> Pyruvate + Ammonia (R00220, EC 4.3.1.19). Catalysed by threonine dehydratase: GWK63_10920.
Aminoacetone => Methylglyoxal. Aminoacetone + H2O + Oxygen <=> Methylglyoxal + Ammonia + Hydrogen peroxide (R02529, EC 1.4.3.4). Catalysed by monoamine oxidase: GWK63_06380.
Glycine => 5-Aminolevulinate. Succinyl-CoA + Glycine <=> 5-Aminolevulinate + CoA + CO2 (R00830, EC 2.3.1.37). Catalysed by 5-aminolevulinate synthase: hemA (GWK63_02965).
L-Allothreonine => L-2-Amino-3-oxobutanoic acid. L-Allothreonine + NADP+ <=> L-2-Amino-3-oxobutanoic acid + NADPH + H+ (R10851, EC 1.1.1.381). Catalysed by 3-hydroxy acid dehydrogenase / malonic semialdehyde reductase: GWK63_11505.
L-Threonine => 2-Oxobutanoate. L-Threonine <=> 2-Oxobutanoate + Ammonia (R00996, EC 4.3.1.19). Catalysed by threonine dehydratase: GWK63_10920.
L-Serine => Phosphatidylserine. CDP-diacylglycerol + L-Serine <=> CMP + Phosphatidylserine (R01800, EC 2.7.8.8). Catalysed by CDP-diacylglycerol---serine O-phosphatidyltransferase: GWK63_10765.
L-Serine => L-Tryptophan. L-Serine + Indoleglycerol phosphate <=> L-Tryptophan + D-Glyceraldehyde 3-phosphate + H2O (R02722, EC 4.2.1.20). Catalysed by tryptophan synthase alpha chain: GWK63_00185; tryptophan synthase beta chain: trpB (GWK63_00190).
D-Glycerate <=> Hydroxypyruvate. D-Glycerate + NAD+ <=> Hydroxypyruvate + NADH + H+ (R01388, EC 1.1.1.81). Catalysed by glyoxylate/hydroxypyruvate reductase: GWK63_13420.
D-Glycerate <=> Hydroxypyruvate. D-Glycerate + NADP+ <=> Hydroxypyruvate + NADPH + H+ (R01392, EC 1.1.1.79, 1.1.1.81). Catalysed by glyoxylate/hydroxypyruvate reductase: GWK63_13420.
D-Glycerate => 2-Phospho-D-glycerate. D-Glycerate + ATP <=> 2-Phospho-D-glycerate + ADP (R08572, EC 2.7.1.165). Catalysed by glycerate 2-kinase: GWK63_02990.
2-Phospho-D-glycerate <=> 3-Phospho-D-glycerate (R01518, EC 5.4.2.12). Catalysed by 2,3-bisphosphoglycerate-independent phosphoglycerate mutase: GWK63_10935.

Modules complete in this genome:
Serine biosynthesis, glycerate-3P => serine (M00020)
Threonine biosynthesis, aspartate => homoserine => threonine (M00018)
Glycine cleavage system (M00621)
